L-methionine biosynthesis via salvage pathway in Granulicatella elegans ATCC 700633

Class: Amino-acid biosynthesis. Proteins placed by automatic annotation (unreviewed entries).

Sub-pathway: S-methyl-5-thio-alpha-D-ribose 1-phosphate from S-methyl-5'-thioadenosine (hydrolase route)
Step 1 of 2: adenosylhomocysteine nucleosidase (EC 3.2.2.9). Genes: HMPREF0446_00536 (D0BKQ1)
  5'-deoxyadenosine + H2O = 5-deoxy-D-ribose + adenine [RHEA:29859]

Not placed at a step:
Other members. Genes: HMPREF0446_00955 (D0BLV2)
